# RNA processing > organelle machinery > RNA modification > C-to-U RNA editing > PPR-type RNA editing factor activities > RNA editing factor (MEF12)

Organism: Lupinus albus
Source: MapMan bin assignment (PLAZA 5.0)

Genes assigned to this bin (1):
- Lalb_Chr19g0140511

Identifier: 16.11.3.3.4.10
Parent bin: RNA processing > organelle machinery > RNA modification > C-to-U RNA editing > PPR-type RNA editing factor activities
